Pathway: Tyrosine metabolism - Alloalcanivorax dieselolei
KEGG pathway adi00350
Organism: Alloalcanivorax dieselolei (Prokaryotes > Bacteria > other Gammaproteobacteria > Alloalcanivorax)
The steps and any description are KEGG's general ones. This genome's genes are matched to them by orthology.
Class: Metabolism > Amino acid metabolism

## Homoprotocatechuate degradation, homoprotocatechuate => 2-oxohept-3-enedioate (module M00533, complete in this genome)
(1) 3,4-Dihydroxyphenylacetate <=> 2-Hydroxy-5-carboxymethylmuconate semialdehyde. 3,4-Dihydroxyphenylacetate + Oxygen <=> 2-Hydroxy-5-carboxymethylmuconate semialdehyde (R03303, EC 1.13.11.15). Catalysed by 3,4-dihydroxyphenylacetate 2,3-dioxygenase: B5T_03294.
(2) 2-Hydroxy-5-carboxymethylmuconate semialdehyde <=> 5-Carboxymethyl-2-hydroxymuconate. 2-Hydroxy-5-carboxymethylmuconate semialdehyde + NAD+ + H2O <=> 5-Carboxymethyl-2-hydroxymuconate + NADH + H+ (R04418, EC 1.2.1.60). Catalysed by 5-carboxymethyl-2-hydroxymuconic-semialdehyde dehydrogenase: hpaE (B5T_03293).
(3) 5-Carboxymethyl-2-hydroxymuconate <=> 5-Carboxy-2-oxohept-3-enedioate (R04379, EC 5.3.3.10). Catalysed by 5-carboxymethyl-2-hydroxymuconate isomerase: hpaF (B5T_03295).
(4) 5-Carboxy-2-oxohept-3-enedioate => 2-Hydroxyhepta-2,4-dienedioate. 5-Carboxy-2-oxohept-3-enedioate <=> 2-Hydroxyhepta-2,4-dienedioate + CO2 (R04380, EC 4.1.1.68). Catalysed by 5-oxopent-3-ene-1,2,5-tricarboxylate decarboxylase / 2-hydroxyhepta-2,4-diene-1,7-dioate isomerase: B5T_01361, B5T_01362, B5T_03291, B5T_03292.
(5) 2-Hydroxyhepta-2,4-dienedioate <=> 2-Oxohept-3-enedioate. 2-Oxohept-3-enedioate <=> 2-Hydroxyhepta-2,4-dienedioate (R04134, EC 5.3.3.-). Catalysed by 5-oxopent-3-ene-1,2,5-tricarboxylate decarboxylase / 2-hydroxyhepta-2,4-diene-1,7-dioate isomerase: B5T_01361, B5T_01362, B5T_03291, B5T_03292.

## Further reactions
- L-Tyrosine <=> 3-(4-Hydroxyphenyl)pyruvate. L-Tyrosine + 2-Oxoglutarate <=> 3-(4-Hydroxyphenyl)pyruvate + L-Glutamate (R00734, EC 2.6.1.1, 2.6.1.9). Catalysed by aspartate aminotransferase: B5T_00409, aspC (B5T_01761); histidinol-phosphate aminotransferase: hisC-2 (B5T_02977), hisC-1 (B5T_03565).
- 3,4-Dihydroxyphenylacetaldehyde => 3,4-Dihydroxyphenylacetate. 3,4-Dihydroxyphenylacetaldehyde + NAD+ + H2O <=> 3,4-Dihydroxyphenylacetate + NADH + H+ (R03300, EC 1.2.1.39). Catalysed by phenylacetaldehyde dehydrogenase: pad (B5T_00530), B5T_04380.
- 4-Hydroxyphenylacetaldehyde <=> 4-Hydroxyphenylacetate. 4-Hydroxyphenylacetaldehyde + NAD+ + H2O <=> 4-Hydroxyphenylacetate + NADH + H+ (R02695, EC 1.2.1.39). Catalysed by phenylacetaldehyde dehydrogenase: pad, B5T_04380.
- 2-Hydroxyhepta-2,4-dienedioate => 2,4-Dihydroxyhept-2-enedioate. 2-Hydroxyhepta-2,4-dienedioate + H2O <=> 2,4-Dihydroxyhept-2-enedioate (R06897, EC 4.2.1.-). Catalysed by 2-oxo-hept-3-ene-1,7-dioate hydratase: B5T_01363, B5T_03296.
- 2,4-Dihydroxyhept-2-enedioate => Succinate semialdehyde. Succinate semialdehyde + Pyruvate <=> 2,4-Dihydroxyhept-2-enedioate (R01647, EC 4.1.2.52). Catalysed by 4-hydroxy-2-oxoheptanedioate aldolase: hpaI (B5T_01364), hpaI (B5T_03297).
- Succinate semialdehyde => Succinate. Succinate semialdehyde + NAD+ + H2O <=> Succinate + NADH + H+ (R00713, EC 1.2.1.16). Catalysed by succinate-semialdehyde dehydrogenase / glutarate-semialdehyde dehydrogenase: B5T_02479, gabD (B5T_03668), B5T_03997, B5T_04115.
- Succinate semialdehyde => Succinate. Succinate semialdehyde + NADP+ + H2O <=> Succinate + NADPH + H+ (R00714, EC 1.2.1.16, 1.2.1.79). Catalysed by succinate-semialdehyde dehydrogenase / glutarate-semialdehyde dehydrogenase: B5T_02479, gabD, B5T_03997, B5T_04115.
- 2-Oxohept-3-enedioate => 2,4-Dihydroxyhept-2-enedioate. 2-Oxohept-3-enedioate + H2O <=> 2,4-Dihydroxyhept-2-enedioate (R04132, EC 4.2.1.-). Catalysed by 2-oxo-hept-3-ene-1,7-dioate hydratase: B5T_01363, B5T_03296.
- 3,4-Dihydroxyphenylethyleneglycol <=> 3,4-Dihydroxymandelaldehyde. 3,4-Dihydroxyphenylethyleneglycol + NAD+ <=> 3,4-Dihydroxymandelaldehyde + NADH + H+ (R04880, EC 1.1.1.1). Catalysed by S-(hydroxymethyl)glutathione dehydrogenase / alcohol dehydrogenase: adhC (B5T_00248); alcohol dehydrogenase, propanol-preferring: B5T_01645, B5T_02480.

## Modules complete in this genome
- Homoprotocatechuate degradation, homoprotocatechuate => 2-oxohept-3-enedioate (M00533)
